MapMan bin: Nucleotide metabolism > purines
Species: Acer truncatum
Database: MapMan bin assignment (PLAZA 5.0)
Identifier: 6.1
Parent bin: Nucleotide metabolism
Child terms with annotated genes: Nucleotide metabolism > purines > ribonucleotide (RN) anabolism (14); Nucleotide metabolism > purines > GMP biosynthesis (6); Nucleotide metabolism > purines > salvage pathway (6); Nucleotide metabolism > purines > phosphotransfers (10); Nucleotide metabolism > purines > catabolism (16); Nucleotide metabolism > purines > extracellular ATP (15)

Nucleotide metabolism > purines > ribonucleotide (RN) anabolism (14):
- Atru.chr2.868
- Atru.chr1.1038
- Atru.chr10.1938
- Atru.chr5.3176
- Atru.chr13.1070
- Atru.chr9.317
- Atru.chr10.431
- Atru.chr2.869
- Atru.chr13.1064
- Atru.chr5.3163
- Atru.chr12.251
- Atru.chr1.4075
- Atru.chr1.2476
- Atru.chr10.1937

Nucleotide metabolism > purines > GMP biosynthesis (6):
Atru.chr11.1868, Atru.chr9.2181, Atru.chr1.64, Atru.chr11.1869, Atru.chr8.2268, Atru.chr10.2176

Nucleotide metabolism > purines > salvage pathway (6):
- Atru.chr12.805
- Atru.chr13.1985
- Atru.chr13.817
- Atru.chr7.2444
- Atru.chr8.1851
- Atru.chr9.1364

Nucleotide metabolism > purines > phosphotransfers (10):
- Atru.chr1.1055
- Atru.chr11.2281
- Atru.chr12.609
- Atru.chr13.2333
- Atru.chr4.2593
- Atru.chr4.2595
- Atru.chr6.2525
- Atru.chr7.251
- Atru.chr8.2533
- Atru.chr9.1090

Nucleotide metabolism > purines > catabolism (16):
Atru.BG.53.p, Atru.BG.84.p, Atru.chr1.3689, Atru.chr10.1904, Atru.chr10.381, Atru.chr12.1071, Atru.chr13.465, Atru.chr2.720, Atru.chr2.721, Atru.chr2.722, Atru.chr3.1972, Atru.chr3.1982, Atru.chr3.2746, Atru.chr4.3182, Atru.chr8.1575, Atru.chr9.1206

Nucleotide metabolism > purines > extracellular ATP (15):
Atru.chr10.2030, Atru.chr12.155, Atru.chr1.138, Atru.chr7.1095, Atru.chr4.2716, Atru.chr8.2377, Atru.chr2.531, Atru.chr10.2029, Atru.chr10.2031, Atru.chr12.154, Atru.chr3.2918, Atru.chr9.1004, Atru.chr6.3089, Atru.chr11.1781, Atru.chr10.1713
